2605433.3 (emmamglass/ProbioticsAndWomensHealth): Ascorbate and aldarate metabolism
Organism: Sphingobacterium phlebotomi
4 reactions and 10 genes.
The model file names no subsystems; reactions are grouped by the subsystem or pathway that their identifiers have in BiGG, VMH, KEGG or MetaCyc, so a group may be only a fragment of its pathway.
The model names genes by KEGG entries, such as bri:FDF13_08190. These are probably homologs, not this organism's own genes.

reaction | equation | compartment | EC | gene rule | PMID
L-Galactose:Nad+ 1-Oxidoreductase | L-Galactose + NAD <-> L-Galactono-1,4-lactone + NADH + H+ | cytosol | 1.1.1.122, 1.1.1.316 | bri:FDF13_08190 or chry:CEY12_03770 or stha:NCTC11429_05257 | -
L-Gulono-1,4-lactone lactonohydrolase | L-Gulonolactone + H2O <-> Gulonate + H+ | cytosol | 3.1.1.17, 3.1.1.25 | sphn:BV902_10610 or mbat:BN1208_0411 or lacs:H4075_19540 or psl:Psta_4204 | -
L-ascorbate 6-phosphate lactonase | L-Ascorbate 6-phosphate + H2O <-> 3-keto-L-gulonate-6-phosphate | cytosol | 3.1.1.- | lcl:LOCK919_0389 or halg:HUG10_06865 | -
D-Glucuronolactone:NAD+ oxidoreductase | Glucurone + 2 H2O + NAD <-> D-Glucarate + NADH + 3 H+ | cytosol | 1.2.1.3 | sld:T261_0279 | -